Complex: Predicted complex INPP4A-NXT2
Organism: Homo sapiens
Complex Portal accession: CPX-20026

Components:
- INPP4A (Inositol polyphosphate-4-phosphatase type I A, UniProt Q96PE3)
- NXT2 (NTF2-related export protein 2, UniProt Q9NPJ8)

hu.MAP: huMAP3_04545.1
Evidence: machine learning method evidence used in automatic assertion (ECO:0008004)